One subsystem of EMBL GEMs Mycobacterium fallax DSM 44179, a genome-scale metabolic model of Mycobacterium fallax DSM 44179: 22 reactions.
The model file names no subsystems; reactions are grouped by the subsystem or pathway that their identifiers have in BiGG, VMH, KEGG or MetaCyc, so a group may be only a fragment of its pathway.

1. LalaDgluMdapDala (pentapeptide) transport via diffusion (extracellular to periplasm)
   L-alanine-D-glutamate-meso-2,6-diaminoheptanedioate-D-alanine [extracellular space] <=> L-alanine-D-glutamate-meso-2,6-diaminoheptanedioate-D-alanine [periplasm]

2. Adenine transport via diffusion (extracellular to periplasm)
   Adenine [extracellular space] <=> Adenine [periplasm]

3. Alpha-ketoglutarate transport via diffusion (extracellular to periplasm)
   2-Oxoglutarate [extracellular space] <=> 2-Oxoglutarate [periplasm]

4. GlcNAc-anhMurNAc transport via diffusion (extracellular to periplasm)
   N-Acetyl-D-glucosamine(anhydrous)N-Acetylmuramic acid [extracellular space] <=> N-Acetyl-D-glucosamine(anhydrous)N-Acetylmuramic acid [periplasm]

5. Arsenite transport via diffusion (extracellular to periplasm)
   Arsenite [extracellular space] <=> Arsenite [periplasm]

6. Calcium (Ca+2) transport via diffusion (extracellular to periplasm), EC 3.6.3.8
   Calcium [extracellular space] <=> Calcium [periplasm]

7. Cadmium (Cd+2) transport via diffusion (extracellular to periplasm)
   Cadmium [extracellular space] <=> Cadmium [periplasm]

8. L-carnitine transport via diffusion (extracellular to periplasm)
   L-Carnitine [extracellular space] <=> L-Carnitine [periplasm]

9. Copper (Cu+2) transport via diffusion (extracellular to periplasm)
   Cu2+ [extracellular space] <=> Cu2+ [periplasm]

10. D-Alanine transport via diffusion (extracellular to periplasm)
   D-Alanine [extracellular space] <=> D-Alanine [periplasm]

11. Decanoate transport via diffusion (extracellular to periplasm)
   Decanoate (n-C10:0) [extracellular space] <=> Decanoate (n-C10:0) [periplasm]

12. D-fructose transport via diffusion (extracellular to periplasm)
   D-Fructose [extracellular space] <=> D-Fructose [periplasm]

13. Glucose transport via diffusion (extracellular to periplasm)
   D-Glucose [extracellular space] <=> D-Glucose [periplasm]

14. Glycine betaine transport via diffusion (extracellular to periplasm)
   Glycine betaine [extracellular space] <=> Glycine betaine [periplasm]

15. H2O transport via diffusion (extracellular to periplasm)
   H2O [extracellular space] <=> H2O [periplasm]
   Genes: none (spontaneous)

16. Mercury (Hg+2) transport via diffusion (extracellular to periplasm)
   Hg2+ [extracellular space] <=> Hg2+ [periplasm]

17. Magnesium (Mg+2) transport via diffusion (extracellular to periplasm)
   Magnesium [extracellular space] <=> Magnesium [periplasm]

18. Nitrious oxide transport via diffusion (extracellular to periplasm)
   Nitrous oxide [extracellular space] <=> Nitrous oxide [periplasm]

19. Ammonia transport via diffusion (extracellular to periplasm)
   Ammonium [extracellular space] <=> Ammonium [periplasm]
   Genes: none (spontaneous)

20. Octanoate transport via diffusion (extracellular to periplasm)
   Octanoate (n-C8:0) [extracellular space] <=> Octanoate (n-C8:0) [periplasm]

21. Shikimate transport via diffusion (extracellular to periplasm)
   Shikimate [extracellular space] <=> Shikimate [periplasm]

22. Zinc (Zn+2) transport via diffusion (extracellular to periplasm)
   Zinc [extracellular space] <=> Zinc [periplasm]

Subsystem: Transport, Outer Membrane Porin